SapurV1A.0039s0080 targets
Salix purpurea, PlantRegMap

Method: promoter motif matches that lie in conserved elements or pass the FunTFBS conservation filter

Targets with a functional binding site (FunTFBS) (8):
SapurV1A.1120s0020 SapurV1A.0364s0250 SapurV1A.0321s0320 SapurV1A.0451s0080 SapurV1A.0960s0100 SapurV1A.0045s0550 SapurV1A.0482s0160 SapurV1A.2571s0010

Targets with a motif in a conserved element (74):
SapurV1A.2832s0010 SapurV1A.0449s0220 SapurV1A.0672s0150 SapurV1A.0218s0460 SapurV1A.0028s0780 SapurV1A.0764s0090 SapurV1A.0344s0280 SapurV1A.0076s0210 SapurV1A.0706s0050 SapurV1A.0130s0510 SapurV1A.0657s0040 SapurV1A.1529s0070 SapurV1A.0262s0090 SapurV1A.0185s0200 SapurV1A.0112s0150 SapurV1A.0709s0180 SapurV1A.0294s0210 SapurV1A.0270s0270 SapurV1A.0118s0340 SapurV1A.0173s0240 SapurV1A.0802s0040 SapurV1A.0063s0040 SapurV1A.0821s0150 SapurV1A.0215s0280 SapurV1A.0060s0190
SapurV1A.0060s0710 SapurV1A.0474s0210 SapurV1A.0016s0590 SapurV1A.1982s0020 SapurV1A.1090s0040 SapurV1A.0500s0250 SapurV1A.0209s0060 SapurV1A.1835s0020 SapurV1A.0067s0560 SapurV1A.0129s0310 SapurV1A.0489s0010 SapurV1A.0071s0670 SapurV1A.1028s0020 SapurV1A.3733s0010 SapurV1A.0778s0040 SapurV1A.0029s0600 SapurV1A.0139s0300 SapurV1A.0210s0080 SapurV1A.0064s0400 SapurV1A.0608s0240 SapurV1A.0110s0050 SapurV1A.1276s0050 SapurV1A.0135s0010 SapurV1A.0443s0100 SapurV1A.0168s0280
SapurV1A.0130s0250 SapurV1A.1757s0010 SapurV1A.0194s0010 SapurV1A.0011s0140 SapurV1A.1611s0010 SapurV1A.1126s0050 SapurV1A.0067s0070 SapurV1A.1387s0040 SapurV1A.0549s0180 SapurV1A.1955s0020 SapurV1A.1426s0030 SapurV1A.3539s0010 SapurV1A.0153s0370 SapurV1A.0210s0230 SapurV1A.1815s0010 SapurV1A.0722s0010 SapurV1A.0006s0610 SapurV1A.3447s0010 SapurV1A.0244s0090 SapurV1A.0854s0080 SapurV1A.0976s0090 SapurV1A.1351s0010 SapurV1A.0705s0070 SapurV1A.0154s0180
